ZNF275: predicted functional interactions
Reactome functional interaction network. Organism: Homo sapiens.

- ZNF275 has a predicted functional interaction (classifier score) with ABT1 (0.91), SP5 (0.89), YY2 (0.89), ZBTB11 (0.89), ZBTB24 (0.89), ZBTB41 (0.89), ZFP3 (0.89), ZFP41 (0.89), ZFP57 (0.89), ZFP69 (0.89), ZFY (0.89), ZIM3 (0.89), ZKSCAN8 (0.88), ZNF10 (0.89), ZNF100 (0.89), ZNF114 (0.89), ZNF124 (0.89), ZNF142 (0.89), ZNF169 (0.91), ZNF180 (0.89), ZNF19 (0.89), ZNF195 (0.89), ZNF20 (0.89), ZNF213 (0.89), ZNF221 (0.89), ZNF248 (0.89), ZNF25 (0.89), ZNF253 (0.89), ZNF257 (0.89), ZNF266 (0.89), ZNF273 (0.89), ZNF284 (0.89), ZNF287 (0.89), ZNF316 (0.89), ZNF32 (0.89), ZNF322 (0.89), ZNF329 (0.96), ZNF331 (0.89), ZNF337 (0.89), ZNF341 (0.89), ZNF343 (0.89), ZNF347 (0.89), ZNF358 (0.89), ZNF382 (0.89), ZNF383 (0.91), ZNF391 (0.89), ZNF396 (0.89), ZNF397 (0.88), ZNF398 (0.89), ZNF404 (0.89), ZNF408 (0.89), ZNF425 (0.89), ZNF430 (0.89), ZNF439 (0.89), ZNF440 (0.89), ZNF449 (0.88), ZNF460 (0.89), ZNF479 (0.89), ZNF486 (0.91), ZNF491 (0.89), ZNF492 (0.89), ZNF497 (0.89), ZNF500 (0.89), ZNF501 (0.89), ZNF502 (0.89), ZNF506 (0.89), ZNF519 (0.89), ZNF529 (0.89), ZNF534 (0.89), ZNF550 (0.89), ZNF554 (0.91), ZNF555 (0.91), ZNF556 (0.89), ZNF557 (0.89), ZNF558 (0.89), ZNF559 (0.89), ZNF560 (0.89), ZNF562 (0.89), ZNF564 (0.89), ZNF566 (0.89), ZNF567 (0.89), ZNF571 (0.89), ZNF575 (0.89), ZNF582 (0.89), ZNF584 (0.89), ZNF596 (0.89), ZNF599 (0.89), ZNF613 (0.91), ZNF614 (0.89), ZNF615 (0.89), ZNF619 (0.89), ZNF620 (0.89), ZNF621 (0.89), ZNF626 (0.89), ZNF628 (0.89), ZNF646 (0.89), ZNF648 (0.97), ZNF649 (0.89), ZNF660 (0.89), ZNF664 (0.89), ZNF669 (0.89), ZNF670 (0.89), ZNF672 (0.89), ZNF674 (0.89), ZNF676 (0.89), ZNF679 (0.89), ZNF680 (0.89), ZNF682 (0.89), ZNF684 (0.89), ZNF69 (0.89), ZNF692 (0.89), ZNF697 (0.89), ZNF70 (0.89), ZNF705A (0.89), ZNF705G (0.89), ZNF707 (0.89), ZNF713 (0.89), ZNF714 (0.89), ZNF716 (0.89), ZNF718 (0.89), ZNF730 (0.89), ZNF732 (0.89), ZNF736 (0.89), ZNF737 (0.89), ZNF740 (0.89), ZNF749 (0.89), ZNF75A (0.89), ZNF764 (0.91), ZNF768 (0.89), ZNF77 (0.89), ZNF778 (0.89), ZNF785 (0.89), ZNF787 (0.89), ZNF79 (0.89), ZNF792 (0.96), ZNF80 (0.89), ZNF829 (0.89), ZNF835 (0.89), ZNF837 (0.96), ZNF846 (0.89), ZNF875 (0.89), ZNF883 (0.89), ZNF891 (0.89), ZNF92 (0.88), ZNF98 (0.89), ZSCAN2 (0.89), ZSCAN23 (0.89), ZSCAN25 (0.91), ZSCAN30 (0.89), ZSCAN31 (0.89).
- ZNF275 has a predicted functional interaction (classifier score) with ZSCAN4 (0.91).